One subsystem of AGORA2 Treponema socranskii subsp paredis ATCC 35535, a genome-scale metabolic model of Treponema socranskii subsp paredis ATCC 35535, version 2.01: 12 reactions and 10 genes.

1. S-adenosylhomocysteine nucleosidase reversible, EC 3.2.2.9
   S-Adenosyl-L-homocysteine + Water <-> Adenine + S-Ribosyl-L-homocysteine  (cytosol)
   Genes: HMPREF1221_RS09500 and HMPREF1221_RS09500
   MetaNetX MNXR579

2. O-Acetyl-L-homoserine acetate-lyase, EC 2.5.1.49
   O-Acetyl-L-homoserine + Reduced thioredoxin + thiosulfate(2-) <-> Acetate + proton + L-homocysteine + Sulfite + Oxidized thioredoxin  (cytosol)
   Genes: HMPREF1221_RS05400
   MetaNetX MNXR93985

3. cysteine synthase (Thiosulfate), EC 2.5.1.47
   O-Acetyl-L-serine + Reduced thioredoxin + thiosulfate(2-) <-> Acetate + L-cysteine + proton + Sulfite + Oxidized thioredoxin  (cytosol)
   Genes: HMPREF1221_RS09050
   MetaNetX MNXR82091

4. Cysteine Desulfhydrase, EC 4.4.1.1
   L-cysteine + Water -> Hydrogen sulfide + Ammonium + Pyruvate  (cytosol)
   Genes: HMPREF1221_RS07130 or HMPREF1221_RS07795
   MetaNetX MNXR82085

5. O-acetylhomoserine (thiol)-lyase, EC 2.5.1.49
   O-Acetyl-L-homoserine + Hydrogen sulfide -> Acetate + proton + L-homocysteine  (cytosol)
   Genes: HMPREF1221_RS05400
   MetaNetX MNXR30666

6. cysteine synthase, EC 2.5.1.47
   O-Acetyl-L-serine + Hydrogen sulfide -> Acetate + L-cysteine + proton  (cytosol)
   Genes: HMPREF1221_RS09050
   MetaNetX MNXR30965

7. O-succinylhomoserine lyase (H2S), irreversible, EC 4.2.99.9
   Hydrogen sulfide + O-Succinyl-L-homoserine -> proton + L-homocysteine + Succinate  (cytosol)
   Genes: HMPREF1221_RS05400
   MetaNetX MNXR32404

8. L-methionine-S-oxide reductase, reversible, EC 1.8.4.13, 1.8.4.14
   L-Methionine Sulfoxide + Reduced thioredoxin <-> Water + L-methionine + Oxidized thioredoxin  (cytosol)
   Genes: HMPREF1221_RS08035
   MetaNetX MNXR83306

9. Methionine Adenosyltransferase, EC 2.5.1.6
   ATP + Water + L-methionine -> S-Adenosyl-L-methionine + hydrogenphosphate + Diphosphate  (cytosol)
   Genes: HMPREF1221_RS06125
   Rhea 21083; KEGG R00177; MetaNetX MNXR101407

10. cystathionine b-lyase, EC 4.4.1.8
   L-cystathionine + Water -> L-homocysteine + Ammonium + Pyruvate  (cytosol)
   Genes: HMPREF1221_RS07130 or HMPREF1221_RS07795
   MetaNetX MNXR93712

11. homoserine O-succinyltransferase, EC 2.3.1.46
   L-homoserine + Succinyl-CoA -> Coenzyme A + O-Succinyl-L-homoserine  (cytosol)
   Genes: HMPREF1221_RS04025
   MetaNetX MNXR3051

12. L-Serine Ammonia-Lyase Ec:4.3.1.17
   L-serine -> Ammonium + Pyruvate  (cytosol)
   Genes: HMPREF1221_RS12005 and HMPREF1221_RS12010
   MetaNetX MNXR84190

Subsystem: Methionine and cysteine metabolism